Pathway: Glycosaminoglycan degradation - Pomacea canaliculata (golden apple snail)
KEGG pathway pcan00531
Organism: Pomacea canaliculata (golden apple snail) (Eukaryotes > Animals > other Protostomes > Mollusks)
Derived from the reference map by orthology, which does not show that the pathway is active here.
Class: Metabolism > Glycan biosynthesis and metabolism

[Keratan sulfate degradation (module M00079, complete in this genome)]
1. Keratan sulfate => (Gal)2 (GlcNAc)2 (S)3. Reaction R07805. No gene is listed for this step.
2. (Gal)2 (GlcNAc)2 (S)3 => (Gal)2 (GlcNAc)2 (S)2. G01945 + H2O <=> G01977 + Sulfate (R07806, EC 3.1.6.4). Catalysed by N-acetylgalactosamine-6-sulfatase: 112576502.
3. (Gal)2 (GlcNAc)2 (S)2 => (Gal)1 (GlcNAc)2 (S)2. G01977 + H2O <=> G13073 + D-Galactose (R07807, EC 3.2.1.23). Catalysed by beta-galactosidase: 112564118, 112564119.
4. (Gal)1 (GlcNAc)2 (S)2 => (Gal)1 (GlcNAc)2 (S)1. G13073 + H2O <=> G13074 + Sulfate (R07808, EC 3.1.6.14). Catalysed by N-acetylglucosamine-6-sulfatase: 112559084, 112559345.
5. (Gal)1 (GlcNAc)2 (S)1 => (Gal)1 (GlcNAc)1 (S)1. G13074 + H2O <=> G01391 + N-Acetyl-D-glucosamine (R07809, EC 3.2.1.52). Catalysed by hexosaminidase: 112571470, 112571424, 112575770, 112553991, 112572779, 112576421.
* Alternative to steps 4-5: (Gal)1 (GlcNAc)2 (S)2 => (Gal)1 (GlcNAc)1 (S)1. G13073 + H2O <=> G01391 + N-Acetyl-D-glucosamine 6-sulfate (R07810, EC 3.2.1.52). Catalysed by hexosaminidase: 112571470, 112571424, 112575770, 112553991, 112572779, 112576421.

[Chondroitin sulfate degradation (module M00077, complete in this genome)]
1. (GalNAc)2 (GlcA)1 (S)2 => (GalNAc)2 (GlcA)1 (S)1. G12336 + H2O <=> G13043 + Sulfate (R07823, EC 3.1.6.12). Catalysed by arylsulfatase B: 112560458, 112560459, 112558224, 112558739, 112558937, 112559749, 112559784, 112555109, 112557037, 112557446, 112558827, 112558828, 112574237, 112566597, 112574451, 112575575, 112575688, 112573812, 112568594.
2. (GalNAc)2 (GlcA)1 (S)1 => DWA-2. G13043 + H2O <=> DWA-2 + N-Acetylgalactosamine (R07824, EC 3.2.1.35). Catalysed by hyaluronoglucosaminidase: 112566660, 112566661.

[Heparan sulfate degradation (module M00078, partly present)]
1. Heparan sulfate <=> (GlcA)2 (GlcN)1 (GlcNAc)1 (LIdoA)1 (S)4. Heparan sulfate + H2O <=> Heparan sulfate + G13034 (R07811, EC 3.2.1.166). Catalysed by heparanase: 112556225, 112556228, 112556154, 112558223, 112557171, 112557172.
2. (GlcA)2 (GlcN)1 (GlcNAc)1 (LIdoA)1 (S)4 => (GlcA)2 (GlcN)1 (GlcNAc)1 (LIdoA)1 (S)3. G13034 + H2O <=> G13035 + Sulfate (R07812, EC 3.1.6.13). Catalysed by iduronate 2-sulfatase: 112559502, 112559503, 112559504, 112559583, 112559713.
3. (GlcA)2 (GlcN)1 (GlcNAc)1 (LIdoA)1 (S)3 => (GlcA)2 (GlcN)1 (GlcNAc)1 (S)3. Reaction R07813. No gene is listed for this step.
4. (GlcA)2 (GlcN)1 (GlcNAc)1 (S)3 => (GlcA)2 (GlcN)1 (GlcNAc)1 (S)2. G13036 + H2O <=> G13037 + Sulfate (R07814, EC 3.10.1.1). Catalysed by N-sulfoglucosamine sulfohydrolase: 112561320, 112561321, 112559397.
5. (GlcA)2 (GlcN)1 (GlcNAc)1 (S)2 => (GlcA)2 (GlcNAc)2 (S)2. Acetyl-CoA + G13037 <=> CoA + G13038 (R07815, EC 2.3.1.78). Catalysed by heparan-alpha-glucosaminide N-acetyltransferase: 112563539, 112563038.
6. (GlcA)2 (GlcNAc)2 (S)2 => (GlcA)2 (GlcNAc)1 (S)2. G13038 + H2O <=> G13039 + N-Acetyl-D-glucosamine (R07816, EC 3.2.1.50). Catalysed by alpha-N-acetylglucosaminidase: 112573148, 112574319.
7. (GlcA)2 (GlcNAc)1 (S)2 => (GlcA)2 (GlcNAc)1 (S)1. Reaction R07817. No gene is listed for this step.
8. (GlcA)2 (GlcNAc)1 (S)1 => (GlcA)1 (GlcNAc)1 (S)1. G13040 + H2O <=> G09660 + D-Glucuronate (R07818, EC 3.2.1.31). Catalysed by beta-glucuronidase: 112561259, 112561260, 112561261.
9. (GlcA)1 (GlcNAc)1 (S)1 => (GlcA)1 (GlcNAc)1. G09660 + H2O <=> G02632 + Sulfate (R07819, EC 3.1.6.14). Catalysed by N-acetylglucosamine-6-sulfatase: 112559084, 112559345.

[Further reactions]
* (GalNAc)2 (GlcA)1 (LIdoA)1 (S)3 => (GalNAc)2 (GlcA)1 (LIdoA)1 (S)2. G13041 + H2O <=> G13042 + Sulfate (R07821, EC 3.1.6.13). Catalysed by iduronate 2-sulfatase: 112559502, 112559503, 112559504, 112559583, 112559713.
* (GalNAc)2 (GlcA)1 (S)2 => DWA-2. G12336 + H2O <=> DWA-2 + N-Acetylgalactosamine 4-sulfate (R07825, EC 3.2.1.35). Catalysed by hyaluronoglucosaminidase: 112566660, 112566661.
* Hyaluronic acid => (GlcA)2 (GlcNAc)2. Hyaluronic acid + H2O <=> Hyaluronic acid + G00526 (R10905, EC 3.2.1.35). Catalysed by hyaluronoglucosaminidase: 112566660, 112566661.
* (GlcA)2 (GlcNAc)2 => (GlcA)1 (GlcNAc)2. G00526 + H2O <=> G00711 + D-Glucuronate (R10830, EC 3.2.1.31). Catalysed by beta-glucuronidase: 112561259, 112561260, 112561261.

[Modules complete in this genome]
* Chondroitin sulfate degradation (M00077)
* Keratan sulfate degradation (M00079)
